DTTP biosynthesis in Sellimonas intestinalis

Class: Pyrimidine metabolism. Proteins placed by automatic annotation (unreviewed entries).

Member: thymidylate synthase (EC 2.1.1.45). Genes: thyA (DW016_10650, A0A3E3K1N3)
  dUMP + (6R)-5,10-methylene-5,6,7,8-tetrahydrofolate = 7,8-dihydrofolate + dTMP [RHEA:12104]
